Organism: Pseudomonas thivervalensis. Proteins placed by automatic annotation (unreviewed entries).

Sub-pathway: XMP from xanthine
Step 1 of 1: xanthine phosphoribosyltransferase (EC 2.4.2.22). Genes: xpt (CEQ51_27585, A0A176NLT5)
  XMP + diphosphate = xanthine + 5-phospho-alpha-D-ribose 1-diphosphate [RHEA:10800]

Pathway: XMP biosynthesis via salvage pathway (purine metabolism) in Pseudomonas thivervalensis.
